Type V secretion system in Thermodesulfovibrio yellowstonii DSM 11347

Genome GCF_000020985.1 (Other_Bacteria); 1 of 4 orthologous groups present.

- TamB, Autotransporter translocation and assembly protein TamB (COG2911): THEYE_RS05165 (WP_012545562.1, 1310 aa)
Not found in this genome: FhaC (COG2831), Hia (COG5295), EstA (COG5571)
